UTP and CTP dephosphorylation II

Organism: Musa acuminata
Source: BananaCyc enzyme list, placed on PMN pathways by enzyme name (computationally predicted pathway/genome database)

Identifier: PWY-7177
Synonyms: pyrimidine nucleotides dephosphorylation
Pathway class: UTP and CTP Dephosphorylation
Evidence in the reference record: computational

Summary (from the reference record of this pathway):
The key enzyme of this pathway is apyrase (EC 3.6.1.5, apyrase). Apyrases are active against both di- and triphosphate nucleotides (NDPs and NTPs) and hydrolyze NTPs to nucleotide monophosphates (NMPs) in two distinct successive phosphate-releasing steps, with NDPs as intermediates. They are widely distributed in eukaryotic cells from yeast [PMID 10409709] to mammals [PMID 9556635], but similar enzymes have also been reported in bacteria [PMID 15576788]. They differ from ATPases, which specifically hydrolyze ATP, by hydrolyzing both ATP and ADP (although the relative rates of ATP and ADP hydrolysis differ depending on the species) [PMID 8611638]. Apyrases can be divided into ecto-apyrases, in which the catalytic domain is outside the cell [PMID 7721538], and endo-apyrases, with the catalytic site inside the cell [PMID 8611638]. Ecto-apyrases participate in neurotransmission, blood platelet aggregation, and pressure regulation. Endo-apyrases are involved in protein glycosylation and sugar level control and in regulation of membrane integrity. Apyrases are well studied in lower [PMID 8703025, 10409709, 12686557] and higher eukaryotes [PMID 9364474, 11985621, 15122917, 16752921], and less so in plants [PMID 8579614, 17434987]. They appear to be absent from bacteria and archaea. Apyrases are involved in many functions, and the pathway may be utilized in different capacities depending on specific cases. One case that has been studied involves protein and lipid glycosylation within the Golgi apparatus. NDP-sugars are synthesized in the cytosol and translocated into the Golgi lumen via specific membrane carriers. After transfer of sugar residues to proteins and lipids by galactosyltransferases, the resulting NDPs is likely hydrolyzed by the apyrases to NMPs. In this way, the NDPs, which are highly inhibitory to galactosyltransferases, do not accumulate in the lumen of the Golgi apparatus. The NMPs then exit the Golgi lumen by exchange with new cytosolic NDP-sugars via an anti-porter [PMID 9204706, 10409709].

Steps:
1. ATP + UTP + L-glutamine + H2O => 2 H+ + ADP + phosphate + CTP + L-glutamate (EC 6.3.4.2; CTPSYN-RXN)
   enzyme: CTP synthetase, encoded by MA06_G15850, MA06_G21720, MA01_G23310, MA06_G37570, MA03_G26340, MA03_G33280, MA07_G25900, MA08_G04180, MA08_G25790
2. 2 H2O + CTP => 2 H+ + 2 phosphate + CMP (EC 3.6.1.5; RXN-12200)
   no enzyme is linked to this step in the database
3. 2 H2O + UTP => 2 H+ + 2 phosphate + UMP (EC 3.6.1.5; RXN-12199)
   no enzyme is linked to this step in the database

Genes (9): MA06_G15850, MA06_G21720, MA01_G23310, MA06_G37570, MA03_G26340, MA03_G33280, MA07_G25900, MA08_G04180, MA08_G25790
